Glycerophospholipid metabolism in Clostridium viride DSM 6836
Subsystem of AGORA2 Clostridium viride DSM 6836, a genome-scale metabolic model of Clostridium viride DSM 6836, version 2.01. It holds 138 reactions and 14 genes.

1. S-adenosylhomocysteine nucleosidase, EC 3.2.2.9
   S-Adenosyl-L-homocysteine + Water => Adenine + S-Ribosyl-L-homocysteine  (cytosol)

2. 14-methyl-hexa-decanoyl-ACP[acyl-carrier-protein] transferase, EC 2.3.1.180
   14-methyl-hexa-decanoyl-ACP + Coenzyme A <=> acyl carrier protein + fa12coa,Anteiso-C17:0 CoA Anteisoheptadecanoyl-CoA  (cytosol)
   Genes: g.240353.CDS.1168

3. 2-methylbutanoyl-CoA[acyl-carrier-protein] transferase, EC 2.3.1.180
   2-methylbutanoyl-CoA(4-) + acyl carrier protein <=> 2-methylbutanoyl-ACP,2-methylbutyryl-ACP + Coenzyme A  (cytosol)
   Genes: g.240353.CDS.1168

4. 12-methyl-tetra-decanoyl-ACP[acyl-carrier-protein] transferase, EC 2.3.1.180
   12-methyl-tetra-decanoyl-ACP + Coenzyme A <=> acyl carrier protein + fa4coa,Anteiso-C15:0 CoA Anteisopentadecanoyl-CoA  (cytosol)
   Genes: g.240353.CDS.1168

5. 2-methylpropionyl-CoA[acyl-carrier-protein] transferase, EC 2.3.1.180
   acyl carrier protein + isobutyryl-CoA(4-) <=> 2-methylpropionyl-ACP,isobutyryl-ACP + Coenzyme A  (cytosol)
   Genes: g.240353.CDS.1168

6. 14-methyl-pentadecanoyl-ACP[acyl-carrier-protein] transferase, EC 2.3.1.180
   14-methyl-pentadecanoyl-ACP + Coenzyme A <=> acyl carrier protein + fa6coa,Iso-C16:0 CoA Isohexadecanoyl-CoA  (cytosol)
   Genes: g.240353.CDS.1168

7. 15-methyl-hexa-decanoyl-ACP[acyl-carrier-protein] transferase, EC 2.3.1.180
   15-methyl-hexa-decanoyl-ACP + Coenzyme A <=> acyl carrier protein + fa11coa, Iso-C17:0 CoA Isoheptadecanoyl-CoA  (cytosol)
   Genes: g.240353.CDS.1168

8. 13-methyl-tetra-decanoyl-ACP[acyl-carrier-protein] transferase, EC 2.3.1.180
   13-methyl-tetra-decanoyl-ACP + Coenzyme A <=> acyl carrier protein + fa3coa,Iso-C15:0 CoA Isopentadecanoyl-CoA  (cytosol)
   Genes: g.240353.CDS.1168

9. 12-methyl-tridecanoyl-ACP[acyl-carrier-protein] transferase, EC 2.3.1.180
   12-methyl-tridecanoyl-ACP + Coenzyme A <=> acyl carrier protein + fa1coa,Iso-C14:0 CoA Isotetradecanoyl-CoA  (cytosol)
   Genes: g.240353.CDS.1168

10. 3-methylbutanoyl-CoA[acyl-carrier-protein] transferase, EC 2.3.1.180
   acyl carrier protein + Isovaleryl-CoA <=> 3-methylbutanoyl-ACP,isovaleryl-ACP + Coenzyme A  (cytosol)
   Genes: g.240353.CDS.1168

11. hexadecanoyl-ACP[acyl-carrier-protein] transferase, EC 2.3.1.180
   Coenzyme A + Palmitoyl-ACP (n-C16:0ACP) <=> acyl carrier protein + Palmitoyl-CoA (n-C16:0CoA)  (cytosol)
   Genes: g.240353.CDS.1168

12. stearyl-ACP[acyl-carrier-protein] transferase, EC 2.3.1.180
   Coenzyme A + Octadecanoyl-ACP (n-C18:0ACP) <=> acyl carrier protein + Stearoyl-CoA (n-C18:0CoA)  (cytosol)
   Genes: g.240353.CDS.1168

13. tetradecanoyl-ACP[acyl-carrier-protein] transferase, EC 2.3.1.180
   Coenzyme A + Myristoyl-ACP (n-C14:0ACP) <=> acyl carrier protein + Tetradecanoyl-CoA (n-C14:0CoA)  (cytosol)
   Genes: g.240353.CDS.1168

14. myristoyl-1-acylglycerol-3-phosphate O-acyltransferase, EC 2.3.1.51
   1-tetradecanoyl-sn-glycerol 3-phosphate + Tetradecanoyl-CoA (n-C14:0CoA) => Coenzyme A + 1,2-ditetradecanoyl-sn-glycerol 3-phosphate  (cytosol)
   Genes: g.240353.CDS.1301

15. CDP-diacylglycerol synthetase (n-C14:0), EC 2.7.7.41
   CTP + proton + 1,2-ditetradecanoyl-sn-glycerol 3-phosphate => CDP-1,2-ditetradecanoylglycerol + Diphosphate  (cytosol)
   Genes: g.240353.CDS.33

16. Phosphatidylglycerol synthase (n-C14:0), EC 2.7.8.5
   CDP-1,2-ditetradecanoylglycerol + Glycerol 3-phosphate => CMP + proton + Phosphatidylglycerophosphate (ditetradecanoyl, n-C14:0)  (cytosol)
   Genes: g.240353.CDS.1687

17. stearoyl-1-acylglycerol-3-phosphate O-acyltransferase, EC 2.3.1.51
   1-octadecanoyl-sn-glycerol 3-phosphate + Stearoyl-CoA (n-C18:0CoA) => Coenzyme A + 1,2-dioctadecanoyl-sn-glycerol 3-phosphate  (cytosol)
   Genes: g.240353.CDS.1301

18. CDP-diacylglycerol synthetase (n-C18:0), EC 2.7.7.41
   CTP + proton + 1,2-dioctadecanoyl-sn-glycerol 3-phosphate => CDP-1,2-dioctadecanoylglycerol + Diphosphate  (cytosol)
   Genes: g.240353.CDS.33

19. Phosphatidylglycerol synthase (n-C18:0), EC 2.7.8.5
   CDP-1,2-dioctadecanoylglycerol + Glycerol 3-phosphate => CMP + proton + Phosphatidylglycerophosphate (dioctadecanoyl, n-C18:0)  (cytosol)
   Genes: g.240353.CDS.1687

20. phosphatidylglycerol phosphate phosphatase (n-C18:0), EC 3.1.3.27
   Water + Phosphatidylglycerophosphate (dioctadecanoyl, n-C18:0) => Phosphatidylglycerol (dioctadecanoyl, n-C18:0) + hydrogenphosphate  (cytosol)

21. stearoyl-cardiolipin synthase, EC 2.7.8.-
   2 Phosphatidylglycerol (dioctadecanoyl, n-C18:0) <=> cardiolipin (tetraoctadecanoyl, n-C18:0) + Glycerol  (cytosol)
   Genes: g.240353.CDS.769 or g.240353.CDS.796 or g.240353.CDS.216 or g.240353.CDS.1112

22. myristoyl-cardiolipin synthase, EC 2.7.8.-
   2 Phosphatidylglycerol (ditetradecanoyl, n-C14:0) <=> cardiolipin (tetratetradecanoyl, n-C14:0) + Glycerol  (cytosol)
   Genes: g.240353.CDS.796 or g.240353.CDS.769 or g.240353.CDS.1112 or g.240353.CDS.216

23. palmitoyl-cardiolipin synthase, EC 2.7.8.-
   2 Phosphatidylglycerol (dihexadecanoyl, n-C16:0) <=> cardiolipin (tetrahexadecanoyl, n-C16:0) + Glycerol  (cytosol)
   Genes: g.240353.CDS.216 or g.240353.CDS.1112 or g.240353.CDS.796 or g.240353.CDS.769

24. anteisopentadecanoyl-cardiolipin synthase, EC 2.7.8.-
   2 Phosphatidylglycerol (12-methyl-tetradecanoyl, anteiso-C15) <=> cardiolipin (12-methyl-tetradecanoyl, anteiso-C15) + Glycerol  (cytosol)
   Genes: g.240353.CDS.769 or g.240353.CDS.796 or g.240353.CDS.216 or g.240353.CDS.1112

25. anteisoheptadecanoyl-cardiolipin synthase, EC 2.7.8.-
   2 Phosphatidylglycerol (14-methyl-hexadecanoyl, anteiso-C17) <=> cardiolipin (14-methyl-hexadecanoyl, anteiso-C17) + Glycerol  (cytosol)
   Genes: g.240353.CDS.796 or g.240353.CDS.769 or g.240353.CDS.216 or g.240353.CDS.1112

26. isotetradecanoyl-cardiolipin synthase, EC 2.7.8.-
   2 Phosphatidylglycerol (12-methyltridecanoyl, iso-C14) <=> cardiolipin (12-methyl-tridecanoyl, iso-C14) + Glycerol  (cytosol)
   Genes: g.240353.CDS.216 or g.240353.CDS.1112 or g.240353.CDS.796 or g.240353.CDS.769

27. isopentadecanoyl-cardiolipin synthase, EC 2.7.8.-
   2 Phosphatidylglycerol (13-methyltetradecanoyl, iso-C15) <=> cardiolipin (13-methyl-tetradecanoyl, iso-C15) + Glycerol  (cytosol)
   Genes: g.240353.CDS.216 or g.240353.CDS.1112 or g.240353.CDS.769 or g.240353.CDS.796

28. isohexadecanoyl-cardiolipin synthase, EC 2.7.8.-
   2 Phosphatidylglycerol (14-methylpentadecanoyl, iso-C16) <=> cardiolipin (14-methyl-pentadecanoyl, iso-C16) + Glycerol  (cytosol)
   Genes: g.240353.CDS.1112 or g.240353.CDS.216 or g.240353.CDS.796 or g.240353.CDS.769

29. isoheptadecanoyl-cardiolipin synthase, EC 2.7.8.-
   2 Phosphatidylglycerol (15-methyl-hexadecanoyl, iso-C17) <=> cardiolipin (15-methyl-hexadecanoyl, iso-C17) + Glycerol  (cytosol)
   Genes: g.240353.CDS.216 or g.240353.CDS.1112 or g.240353.CDS.769 or g.240353.CDS.796

30. Glycerol Kinase, EC 2.7.1.30
   ATP + Glycerol => ADP + Glycerol 3-phosphate + proton  (cytosol)
   Genes: g.240353.CDS.1422

31. glycerol-3-phosphate acyltransferase (C12:0), EC 2.3.1.15
   Dodecanoyl-ACP (n-C12:0ACP) + Glycerol 3-phosphate => 1-acyl-sn-glycerol 3-phosphate(2-) + acyl carrier protein  (cytosol)
   Genes: g.240353.CDS.1421 and g.240353.CDS.35

32. 1-tetradecanoyl-sn-glycerol 3-phosphate O-acyltransferase (n-C12:0), EC 2.3.1.51
   1-acyl-sn-glycerol 3-phosphate(2-) + Dodecanoyl-ACP (n-C12:0ACP) => acyl carrier protein + 1,2-didodecanoyl-sn-glycerol 3-phosphate  (cytosol)
   Genes: g.240353.CDS.1301

33. CDP-diacylglycerol synthetase (n-C12:0), EC 2.7.7.41
   CTP + proton + 1,2-didodecanoyl-sn-glycerol 3-phosphate => CDP-1,2-didodecanoylglycerol + Diphosphate  (cytosol)
   Genes: g.240353.CDS.33

34. Phosphatidylglycerol synthase (n-C12:0), EC 2.7.8.5
   CDP-1,2-didodecanoylglycerol + Glycerol 3-phosphate => CMP + proton + Phosphatidylglycerophosphate (didodecanoyl, n-C12:0)  (cytosol)
   Genes: g.240353.CDS.1687

35. Lysophospholipase L1 (2-acylglycerophosphotidate, n-C12:0), EC 3.1.1.5
   1-acyl-sn-glycerol 3-phosphate(2-) + Water => laurate + Glycerol 3-phosphate + proton  (cytosol)
   Genes: g.240353.CDS.221

36. glycerol-3-phosphate acyltransferase (C14:0), EC 2.3.1.15
   Glycerol 3-phosphate + Myristoyl-ACP (n-C14:0ACP) => 1-tetradecanoyl-sn-glycerol 3-phosphate + acyl carrier protein  (cytosol)
   Genes: g.240353.CDS.1421 and g.240353.CDS.35

37. 1-tetradecanoyl-sn-glycerol 3-phosphate O-acyltransferase (n-C14:0), EC 2.3.1.51
   1-tetradecanoyl-sn-glycerol 3-phosphate + Myristoyl-ACP (n-C14:0ACP) => acyl carrier protein + 1,2-ditetradecanoyl-sn-glycerol 3-phosphate  (cytosol)
   Genes: g.240353.CDS.1301

38. Lysophospholipase L1 (2-acylglycerophosphotidate, n-C14:0), EC 3.1.1.5
   1-tetradecanoyl-sn-glycerol 3-phosphate + Water => Glycerol 3-phosphate + proton + tetradecanoate (n-C14:0)  (cytosol)
   Genes: g.240353.CDS.221

39. glycerol-3-phosphate acyltransferase (C14:1), EC 2.3.1.15
   Glycerol 3-phosphate + cis-tetradec-7-enoyl-[acyl-carrier protein] (n-C14:1) => 1-tetradec-7-enoyl-sn-glycerol 3-phosphate + acyl carrier protein  (cytosol)
   Genes: g.240353.CDS.35 and g.240353.CDS.1421

40. 1-tetradec-7-enoyl-sn-glycerol 3-phosphate O-acyltransferase (n-C14:1), EC 2.3.1.51
   1-tetradec-7-enoyl-sn-glycerol 3-phosphate + cis-tetradec-7-enoyl-[acyl-carrier protein] (n-C14:1) => acyl carrier protein + 1,2-ditetradec-7-enoyl-sn-glycerol 3-phosphate  (cytosol)
   Genes: g.240353.CDS.1301

41. CDP-diacylglycerol synthetase (n-C14:1), EC 2.7.7.41
   CTP + proton + 1,2-ditetradec-7-enoyl-sn-glycerol 3-phosphate => CDP-1,2-ditetradec-7-enoylglycerol + Diphosphate  (cytosol)
   Genes: g.240353.CDS.33

42. Phosphatidylglycerol synthase (n-C14:1), EC 2.7.8.5
   CDP-1,2-ditetradec-7-enoylglycerol + Glycerol 3-phosphate => CMP + proton + Phosphatidylglycerophosphate (ditetradec-7-enoyl, n-C14:1)  (cytosol)
   Genes: g.240353.CDS.1687

43. Lysophospholipase L1 (2-acylglycerophosphotidate, n-C14:1), EC 3.1.1.5
   1-tetradec-7-enoyl-sn-glycerol 3-phosphate + Water => Glycerol 3-phosphate + proton + tetradecenoate (n-C14:1)  (cytosol)
   Genes: g.240353.CDS.221

44. glycerol-3-phosphate acyltransferase (C16:0), EC 2.3.1.15
   Glycerol 3-phosphate + Palmitoyl-ACP (n-C16:0ACP) => 1-hexadecanoyl-sn-glycerol 3-phosphate + acyl carrier protein  (cytosol)
   Genes: g.240353.CDS.1421 and g.240353.CDS.35

45. palmitoyl-1-acylglycerol-3-phosphate O-acyltransferase, EC 2.3.1.51
   1-hexadecanoyl-sn-glycerol 3-phosphate + Palmitoyl-CoA (n-C16:0CoA) => Coenzyme A + 1,2-dihexadecanoyl-sn-glycerol 3-phosphate  (cytosol)
   Genes: g.240353.CDS.1301

46. CDP-diacylglycerol synthetase (n-C16:0), EC 2.7.7.41
   CTP + proton + 1,2-dihexadecanoyl-sn-glycerol 3-phosphate => CDP-1,2-dihexadecanoylglycerol + Diphosphate  (cytosol)
   Genes: g.240353.CDS.33

47. Phosphatidylglycerol synthase (n-C16:0), EC 2.7.8.5
   CDP-1,2-dihexadecanoylglycerol + Glycerol 3-phosphate => CMP + proton + Phosphatidylglycerophosphate (dihexadecanoyl, n-C16:0)  (cytosol)
   Genes: g.240353.CDS.1687

48. 1-hexadecanoyl-sn-glycerol 3-phosphate O-acyltransferase (n-C16:0), EC 2.3.1.51
   1-hexadecanoyl-sn-glycerol 3-phosphate + Palmitoyl-ACP (n-C16:0ACP) => acyl carrier protein + 1,2-dihexadecanoyl-sn-glycerol 3-phosphate  (cytosol)
   Genes: g.240353.CDS.1301

49. Lysophospholipase L1 (2-acylglycerophosphotidate, n-C16:0), EC 3.1.1.5
   1-hexadecanoyl-sn-glycerol 3-phosphate + Water => Glycerol 3-phosphate + proton + Hexadecanoate (n-C16:0)  (cytosol)
   Genes: g.240353.CDS.221

50. glycerol-3-phosphate acyltransferase (C16:1), EC 2.3.1.15
   Glycerol 3-phosphate + cis-hexadec-9-enoyl-[acyl-carrier protein] (n-C16:1) => 1-hexadec-9-enoyl-sn-glycerol 3-phosphate + acyl carrier protein  (cytosol)
   Genes: g.240353.CDS.35 and g.240353.CDS.1421

51. 1-hexadec-7-enoyl-sn-glycerol 3-phosphate O-acyltransferase (n-C16:1), EC 2.3.1.51
   1-hexadec-9-enoyl-sn-glycerol 3-phosphate + cis-hexadec-9-enoyl-[acyl-carrier protein] (n-C16:1) => acyl carrier protein + 1,2-dihexadec-9-enoyl-sn-glycerol 3-phosphate  (cytosol)
   Genes: g.240353.CDS.1301

52. CDP-diacylglycerol synthetase (n-C16:1), EC 2.7.7.41
   CTP + proton + 1,2-dihexadec-9-enoyl-sn-glycerol 3-phosphate => CDP-1,2-dihexadec-9-enoylglycerol + Diphosphate  (cytosol)
   Genes: g.240353.CDS.33

53. Phosphatidylglycerol synthase (n-C16:1), EC 2.7.8.5
   CDP-1,2-dihexadec-9-enoylglycerol + Glycerol 3-phosphate => CMP + proton + Phosphatidylglycerophosphate (dihexadec-9-enoyl, n-C16:1)  (cytosol)
   Genes: g.240353.CDS.1687

54. Lysophospholipase L1 (2-acylglycerophosphotidate, n-C16:1), EC 3.1.1.5
   1-hexadec-9-enoyl-sn-glycerol 3-phosphate + Water => Glycerol 3-phosphate + proton + Hexadecenoate (n-C16:1)  (cytosol)
   Genes: g.240353.CDS.221

55. glycerol-3-phosphate acyltransferase (C18:0), EC 2.3.1.15
   Glycerol 3-phosphate + Octadecanoyl-ACP (n-C18:0ACP) => 1-octadecanoyl-sn-glycerol 3-phosphate + acyl carrier protein  (cytosol)
   Genes: g.240353.CDS.1421 and g.240353.CDS.35

56. 1-octadecanoyl-sn-glycerol 3-phosphate O-acyltransferase (n-C18:0), EC 2.3.1.51
   1-octadecanoyl-sn-glycerol 3-phosphate + Octadecanoyl-ACP (n-C18:0ACP) => acyl carrier protein + 1,2-dioctadecanoyl-sn-glycerol 3-phosphate  (cytosol)
   Genes: g.240353.CDS.1301

57. Phosphatidate phosphatase (n-C18:0), EC 3.1.3.4
   Water + 1,2-dioctadecanoyl-sn-glycerol 3-phosphate => 1,2-Diacyl-sn-glycerol (dioctadecanoyl, n-C18:0) + hydrogenphosphate  (cytosol)

58. Lysophospholipase L1 (2-acylglycerophosphotidate, n-C18:0), EC 3.1.1.5
   1-octadecanoyl-sn-glycerol 3-phosphate + Water => Glycerol 3-phosphate + proton + octadecanoate (n-C18:0)  (cytosol)
   Genes: g.240353.CDS.221

59. glycerol-3-phosphate acyltransferase (C18:1), EC 2.3.1.15
   Glycerol 3-phosphate + cis-octadec-11-enoyl-[acyl-carrier protein] (n-C18:1) => 1-octadec-11-enoyl-sn-glycerol 3-phosphate + acyl carrier protein  (cytosol)
   Genes: g.240353.CDS.35 and g.240353.CDS.1421

60. 1-octadec-7-enoyl-sn-glycerol 3-phosphate O-acyltransferase (n-C18:1), EC 2.3.1.51
   1-octadec-11-enoyl-sn-glycerol 3-phosphate + cis-octadec-11-enoyl-[acyl-carrier protein] (n-C18:1) => acyl carrier protein + 1,2-dioctadec-11-enoyl-sn-glycerol 3-phosphate  (cytosol)
   Genes: g.240353.CDS.1301

61. CDP-diacylglycerol synthetase (n-C18:1), EC 2.7.7.41
   CTP + proton + 1,2-dioctadec-11-enoyl-sn-glycerol 3-phosphate => CDP-1,2-dioctadec-11-enoylglycerol + Diphosphate  (cytosol)
   Genes: g.240353.CDS.33

62. Phosphatidylglycerol synthase (n-C18:1), EC 2.7.8.5
   CDP-1,2-dioctadec-11-enoylglycerol + Glycerol 3-phosphate => CMP + proton + Phosphatidylglycerophosphate (dioctadec-11-enoyl, n-C18:1)  (cytosol)
   Genes: g.240353.CDS.1687

63. Lysophospholipase L1 (2-acylglycerophosphotidate, n-C18:1), EC 3.1.1.5
   1-octadec-11-enoyl-sn-glycerol 3-phosphate + Water => Glycerol 3-phosphate + proton + octadecenoate (n-C18:1)  (cytosol)
   Genes: g.240353.CDS.221

64. anteisopentadecanoyl-glycerol-3-phosphate O-acyltransferase, EC 2.3.1.15
   fa4coa,Anteiso-C15:0 CoA Anteisopentadecanoyl-CoA + Glycerol 3-phosphate + proton => 1-anteisopentadecanoyl-sn-glycerol 3-phosphate (12-methyl-tetradecanoyl, anteiso-C15) + Coenzyme A  (cytosol)
   Genes: g.240353.CDS.35 and g.240353.CDS.1421

65. anteisopentadecanoyl-1-acylglycerol-3-phosphate O-acyltransferase, EC 2.3.1.51
   1-anteisopentadecanoyl-sn-glycerol 3-phosphate (12-methyl-tetradecanoyl, anteiso-C15) + fa4coa,Anteiso-C15:0 CoA Anteisopentadecanoyl-CoA => Coenzyme A + proton + 1,2-dianteisopentadecanoyl-sn-glycerol 3-phosphate (12-methyl-tetradecanoyl, anteiso-C15)  (cytosol)
   Genes: g.240353.CDS.1301

66. anteisopentadecanoyl-phosphatidate cytidylyltransferase, EC 2.7.7.41
   CTP + proton + 1,2-dianteisopentadecanoyl-sn-glycerol 3-phosphate (12-methyl-tetradecanoyl, anteiso-C15) => CDP-1,2-dianteisopentadecanoylglycerol (12-methyl-tetradecanoyl, anteiso-C15) + Diphosphate  (cytosol)
   Genes: g.240353.CDS.33

67. anteisopentadecanoyl-CDPdiacylglycerolsn-glycerol-3-phosphate 3-phosphatidyltransferase, EC 2.7.8.5
   CDP-1,2-dianteisopentadecanoylglycerol (12-methyl-tetradecanoyl, anteiso-C15) + Glycerol 3-phosphate => CMP + proton + Phosphatidylglycerophosphate (12-methyl-tetradecanoyl, anteiso-C15)  (cytosol)
   Genes: g.240353.CDS.1687

68. anteisoheptadecanoyl-glycerol-3-phosphate O-acyltransferase, EC 2.3.1.15
   fa12coa,Anteiso-C17:0 CoA Anteisoheptadecanoyl-CoA + Glycerol 3-phosphate => 1-anteisoheptadecanoyl-sn-glycerol 3-phosphate (14-methyl-hexadecanoyl, anteiso-C17) + Coenzyme A  (cytosol)
   Genes: g.240353.CDS.1421 and g.240353.CDS.35

69. anteisoheptadecanoyl-1-acylglycerol-3-phosphate O-acyltransferase, EC 2.3.1.51
   1-anteisoheptadecanoyl-sn-glycerol 3-phosphate (14-methyl-hexadecanoyl, anteiso-C17) + fa12coa,Anteiso-C17:0 CoA Anteisoheptadecanoyl-CoA => Coenzyme A + 1,2-dianteisoheptadecanoyl-sn-glycerol 3-phosphate (14-methyl-hexadecanoyl, anteiso-C17)  (cytosol)
   Genes: g.240353.CDS.1301

70. anteisoheptadecanoyl-phosphatidate cytidylyltransferase, EC 2.7.7.41
   CTP + proton + 1,2-dianteisoheptadecanoyl-sn-glycerol 3-phosphate (14-methyl-hexadecanoyl, anteiso-C17) => CDP-1,2-dianteisoheptadecanoylglycerol (14-methyl-hexadecanoyl, anteiso-C17) + Diphosphate  (cytosol)
   Genes: g.240353.CDS.33

71. anteisoheptadecanoyl-CDPdiacylglycerolsn-glycerol-3-phosphate 3-phosphatidyltransferase, EC 2.7.8.5
   CDP-1,2-dianteisoheptadecanoylglycerol (14-methyl-hexadecanoyl, anteiso-C17) + Glycerol 3-phosphate => CMP + proton + Phosphatidylglycerophosphate (14-methyl-hexadecanoyl, anteiso-C17)  (cytosol)
   Genes: g.240353.CDS.1687

72. anteisoheptadecanoyl-Phosphatidylglycerophosphate phosphohydrolase, EC 3.1.3.27
   Water + Phosphatidylglycerophosphate (14-methyl-hexadecanoyl, anteiso-C17) => Phosphatidylglycerol (14-methyl-hexadecanoyl, anteiso-C17) + hydrogenphosphate  (cytosol)

73. anteisoheptadecanoyl-CDPdiacylglycerol-serine O-phosphatidyltransferase, EC 2.7.8.8
   CDP-1,2-dianteisoheptadecanoylglycerol (14-methyl-hexadecanoyl, anteiso-C17) + L-serine => CMP + proton + Phosphatidylserine (14-methyl-hexadecanoyl, anteiso-C17)  (cytosol)

74. anteisoheptadecanoyl-phosphatidylserine decarboxylase, EC 4.1.1.65
   proton + Phosphatidylserine (14-methyl-hexadecanoyl, anteiso-C17) => Carbon dioxide + Phosphatidylethanolamine (14-methyl-hexadecanoyl, anteiso-C17)  (cytosol)

75. anteisoheptadecanoyl-phosphatidic acid phosphatase, EC 3.1.3.4
   Water + 1,2-dianteisoheptadecanoyl-sn-glycerol 3-phosphate (14-methyl-hexadecanoyl, anteiso-C17) => 1,2-Dianteisoheptadecanoyl-sn-glycerol + hydrogenphosphate  (cytosol)

76. anteisoheptadecanoyl-UDP-glucosyltransferase (monoglucosyl)
   1,2-Dianteisoheptadecanoyl-sn-glycerol + UDPglucose <=> proton + Monoglucosyl-1,2 dianteisoheptadecanoylglycerol + UDP  (cytosol)

77. anteisoheptadecanoyl-UDP-glucosyltransferase (diglucosyl)
   Monoglucosyl-1,2 dianteisoheptadecanoylglycerol + UDPglucose <=> Diglucosyl-1,2 dianteisoheptadecanoylglycerol + proton + UDP  (cytosol)

78. isotetradecanoyl-glycerol-3-phosphate O-acyltransferase, EC 2.3.1.15
   Glycerol 3-phosphate + proton + fa1coa,Iso-C14:0 CoA Isotetradecanoyl-CoA => 1-isotetradecanoyl-sn-glycerol 3-phosphate (12-methyl-tridecanoyl, iso-C14) + Coenzyme A  (cytosol)
   Genes: g.240353.CDS.35 and g.240353.CDS.1421

79. isotetradecanoyl-1-acylglycerol-3-phosphate O-acyltransferase, EC 2.3.1.51
   1-isotetradecanoyl-sn-glycerol 3-phosphate (12-methyl-tridecanoyl, iso-C14) + fa1coa,Iso-C14:0 CoA Isotetradecanoyl-CoA => Coenzyme A + proton + 1,2-diisotetradecanoyl-sn-glycerol 3-phosphate (12-methyl-tridecanoyl, iso-C14)  (cytosol)
   Genes: g.240353.CDS.1301

80. isotetradecanoyl-phosphatidate cytidylyltransferase, EC 2.7.7.41
   CTP + proton + 1,2-diisotetradecanoyl-sn-glycerol 3-phosphate (12-methyl-tridecanoyl, iso-C14) => CDP-1,2-diisotetradecanoylglycerol (12-methyl-tridecanoyl, iso-C14) + Diphosphate  (cytosol)
   Genes: g.240353.CDS.33

81. isotetradecanoyl-CDPdiacylglycerolsn-glycerol-3-phosphate 3-phosphatidyltransferase, EC 2.7.8.5
   CDP-1,2-diisotetradecanoylglycerol (12-methyl-tridecanoyl, iso-C14) + Glycerol 3-phosphate => CMP + proton + Phosphatidylglycerophosphate (12-methyltridecanoyl, iso-C14)  (cytosol)
   Genes: g.240353.CDS.1687

82. isopentadecanoyl-glycerol-3-phosphate O-acyltransferase, EC 2.3.1.15
   Glycerol 3-phosphate + proton + fa3coa,Iso-C15:0 CoA Isopentadecanoyl-CoA => 1-isopentadecanoyl-sn-glycerol 3-phosphate (13-methyl-tetradecanoyl, iso-C15) + Coenzyme A  (cytosol)
   Genes: g.240353.CDS.1421 and g.240353.CDS.35

83. isopentadecanoyl-1-acylglycerol-3-phosphate O-acyltransferase, EC 2.3.1.51
   1-isopentadecanoyl-sn-glycerol 3-phosphate (13-methyl-tetradecanoyl, iso-C15) + fa3coa,Iso-C15:0 CoA Isopentadecanoyl-CoA => Coenzyme A + proton + 1,2-diisopentadecanoyl-sn-glycerol 3-phosphate (13-methyl-tetradecanoyl, iso-C15)  (cytosol)
   Genes: g.240353.CDS.1301

84. isopentadecanoyl-phosphatidate cytidylyltransferase, EC 2.7.7.41
   CTP + proton + 1,2-diisopentadecanoyl-sn-glycerol 3-phosphate (13-methyl-tetradecanoyl, iso-C15) => CDP-1,2-diisopentadecanoylglycerol (13-methyl-tetradecanoyl, iso-C15) + Diphosphate  (cytosol)
   Genes: g.240353.CDS.33

85. isopentadecanoyl-CDPdiacylglycerolsn-glycerol-3-phosphate 3-phosphatidyltransferase, EC 2.7.8.5
   CDP-1,2-diisopentadecanoylglycerol (13-methyl-tetradecanoyl, iso-C15) + Glycerol 3-phosphate => CMP + proton + Phosphatidylglycerophosphate (13-methyltetradecanoyl, iso-C15)  (cytosol)
   Genes: g.240353.CDS.1687

86. isohexadecanoyl-glycerol-3-phosphate O-acyltransferase, EC 2.3.1.15
   Glycerol 3-phosphate + proton + fa6coa,Iso-C16:0 CoA Isohexadecanoyl-CoA => 1-isohexadecanoyl-sn-glycerol 3-phosphate (14-methyl-pentadecanoyl, iso-C16) + Coenzyme A  (cytosol)
   Genes: g.240353.CDS.1421 and g.240353.CDS.35

87. isohexadecanoyl-1-acylglycerol-3-phosphate O-acyltransferase, EC 2.3.1.51
   1-isohexadecanoyl-sn-glycerol 3-phosphate (14-methyl-pentadecanoyl, iso-C16) + fa6coa,Iso-C16:0 CoA Isohexadecanoyl-CoA => Coenzyme A + proton + 1,2-diisohexadecanoyl-sn-glycerol 3-phosphate (14-methyl-pentadecanoyl, iso-C16)  (cytosol)
   Genes: g.240353.CDS.1301

88. isohexadecanoyl-phosphatidate cytidylyltransferase, EC 2.7.7.41
   CTP + proton + 1,2-diisohexadecanoyl-sn-glycerol 3-phosphate (14-methyl-pentadecanoyl, iso-C16) => CDP-1,2-diisohexadecanoylglycerol (14-methyl-pentadecanoyl, iso-C16) + Diphosphate  (cytosol)
   Genes: g.240353.CDS.33

89. isohexadecanoyl-CDPdiacylglycerolsn-glycerol-3-phosphate 3-phosphatidyltransferase, EC 2.7.8.5
   CDP-1,2-diisohexadecanoylglycerol (14-methyl-pentadecanoyl, iso-C16) + Glycerol 3-phosphate => CMP + proton + Phosphatidylglycerophosphate (14-methylpentadecanoyl, iso-C16)  (cytosol)
   Genes: g.240353.CDS.1687

90. isoheptadecanoyl-glycerol-3-phosphate O-acyltransferase, EC 2.3.1.15
   Glycerol 3-phosphate + fa11coa, Iso-C17:0 CoA Isoheptadecanoyl-CoA => 1-isoheptadecanoyl-sn-glycerol 3-phosphate (15-methyl-hexadecanoyl, iso-C17) + Coenzyme A  (cytosol)
   Genes: g.240353.CDS.35 and g.240353.CDS.1421

91. isoheptadecanoyl-1-acylglycerol-3-phosphate O-acyltransferase, EC 2.3.1.51
   1-isoheptadecanoyl-sn-glycerol 3-phosphate (15-methyl-hexadecanoyl, iso-C17) + fa11coa, Iso-C17:0 CoA Isoheptadecanoyl-CoA => Coenzyme A + 1,2-diisoheptadecanoyl-sn-glycerol 3-phosphate (15-methyl-hexadecanoyl, iso-C17)  (cytosol)
   Genes: g.240353.CDS.1301

92. isoheptadecanoyl-phosphatidate cytidylyltransferase, EC 2.7.7.41
   CTP + proton + 1,2-diisoheptadecanoyl-sn-glycerol 3-phosphate (15-methyl-hexadecanoyl, iso-C17) => CDP-1,2-diisoheptadecanoylglycerol (15-methyl-hexadecanoyl, iso-C17) + Diphosphate  (cytosol)
   Genes: g.240353.CDS.33

93. isoheptadecanoyl-CDPdiacylglycerolsn-glycerol-3-phosphate 3-phosphatidyltransferase, EC 2.7.8.5
   CDP-1,2-diisoheptadecanoylglycerol (15-methyl-hexadecanoyl, iso-C17) + Glycerol 3-phosphate => CMP + proton + Phosphatidylglycerophosphate (15-methyl-hexadecanoyl, iso-C17)  (cytosol)
   Genes: g.240353.CDS.1687

94. isoheptadecanoyl-Phosphatidylglycerophosphate phosphohydrolase, EC 3.1.3.27
   Water + Phosphatidylglycerophosphate (15-methyl-hexadecanoyl, iso-C17) => Phosphatidylglycerol (15-methyl-hexadecanoyl, iso-C17) + hydrogenphosphate  (cytosol)

95. isoheptadecanoyl-CDPdiacylglycerol-serine O-phosphatidyltransferase, EC 2.7.8.8
   CDP-1,2-diisoheptadecanoylglycerol (15-methyl-hexadecanoyl, iso-C17) + L-serine => CMP + proton + Phosphatidylserine (15-methyl-hexadecanoyl, iso-C17)  (cytosol)

96. isoheptadecanoyl-phosphatidylserine decarboxylase, EC 4.1.1.65
   proton + Phosphatidylserine (15-methyl-hexadecanoyl, iso-C17) => Carbon dioxide + Phosphatidylethanolamine (15-methyl-hexadecanoyl, iso-C17)  (cytosol)

97. isoheptadecanoyl-phosphatidic acid phosphatase, EC 3.1.3.4
   Water + 1,2-diisoheptadecanoyl-sn-glycerol 3-phosphate (15-methyl-hexadecanoyl, iso-C17) => 1,2-Diisoheptadecanoyl-sn-glycerol + hydrogenphosphate  (cytosol)

98. glycerol-3-phosphate cytidylyltransferase, EC 2.7.7.39
   CTP + Glycerol 3-phosphate + proton => CDPglycerol + Diphosphate  (cytosol)

99. Glycerol-3-Phosphate Dehydrogenase (NAD), EC 1.1.1.94
   Glycerol 3-phosphate + Nicotinamide adenine dinucleotide <=> Dihydroxyacetone phosphate + proton + Nicotinamide adenine dinucleotide - reduced  (cytosol)
   Genes: g.240353.CDS.9 or g.240353.CDS.9

100. glycerol-3-phosphate dehydrogenase (NADP), EC 1.1.1.94
   Glycerol 3-phosphate + Nicotinamide adenine dinucleotide phosphate => Dihydroxyacetone phosphate + proton + Nicotinamide adenine dinucleotide phosphate - reduced  (cytosol)
   Genes: g.240353.CDS.9 or g.240353.CDS.9

101. Phosphatidylserine syntase (n-C18:0), EC 2.7.8.8
   CDP-1,2-dioctadecanoylglycerol + L-serine => CMP + proton + phosphatidylserine (dioctadecanoyl, n-C18:0)  (cytosol)

102. Phosphatidylserine decarboxylase (n-C18:0), EC 4.1.1.65
   proton + phosphatidylserine (dioctadecanoyl, n-C18:0) => Carbon dioxide + phosphatidylethanolamine (dioctadecanoyl, n-C18:0)  (cytosol)

103. Lysophospholipase L1 (2-acylglycerophosphoethanolamine, n-C12:0), EC 3.1.1.5
   1-Acyl-sn-glycero-3-phosphoethanolamine (n-C12:0) + Water => laurate + sn-Glycero-3-phosphoethanolamine + proton  (cytosol)
   Genes: g.240353.CDS.221

104. Lysophospholipase L1 (2-acylglycerophosphoethanolamine, n-C14:0), EC 3.1.1.5
   1-Acyl-sn-glycero-3-phosphoethanolamine (n-C14:0) + Water => sn-Glycero-3-phosphoethanolamine + proton + tetradecanoate (n-C14:0)  (cytosol)
   Genes: g.240353.CDS.221

105. Lysophospholipase L1 (2-acylglycerophosphoethanolamine, n-C14:1), EC 3.1.1.5
   1-Acyl-sn-glycero-3-phosphoethanolamine (n-C14:1) + Water => sn-Glycero-3-phosphoethanolamine + proton + tetradecenoate (n-C14:1)  (cytosol)
   Genes: g.240353.CDS.221

106. Lysophospholipase L1 (2-acylglycerophosphoethanolamine, n-C16:0), EC 3.1.1.5
   1-Acyl-sn-glycero-3-phosphoethanolamine (n-C16:0) + Water => sn-Glycero-3-phosphoethanolamine + proton + Hexadecanoate (n-C16:0)  (cytosol)
   Genes: g.240353.CDS.221

107. Lysophospholipase L1 (2-acylglycerophosphoethanolamine, n-C16:1), EC 3.1.1.5
   1-Acyl-sn-glycero-3-phosphoethanolamine (n-C16:1) + Water => sn-Glycero-3-phosphoethanolamine + proton + Hexadecenoate (n-C16:1)  (cytosol)
   Genes: g.240353.CDS.221

108. Lysophospholipase L1 (2-acylglycerophosphoethanolamine, n-C18:0), EC 3.1.1.5
   1-Acyl-sn-glycero-3-phosphoethanolamine (n-C18:0) + Water => sn-Glycero-3-phosphoethanolamine + proton + octadecanoate (n-C18:0)  (cytosol)
   Genes: g.240353.CDS.221

109. Lysophospholipase L1 (2-acylglycerophosphoethanolamine, n-C18:1), EC 3.1.1.5
   1-Acyl-sn-glycero-3-phosphoethanolamine (n-C18:1) + Water => sn-Glycero-3-phosphoethanolamine + proton + octadecenoate (n-C18:1)  (cytosol)
   Genes: g.240353.CDS.221

110. Lysophospholipase L1 (2-acylglycerophosphoglycerol, n-C12:0), EC 3.1.1.5
   1-Acyl-sn-glycero-3-phosphoglycerol (n-C12:0) + Water => laurate + Glycerophosphoglycerol + proton  (cytosol)
   Genes: g.240353.CDS.221

111. Lysophospholipase L1 (2-acylglycerophosphoglycerol, n-C14:0), EC 3.1.1.5
   1-Acyl-sn-glycero-3-phosphoglycerol (n-C14:0) + Water => Glycerophosphoglycerol + proton + tetradecanoate (n-C14:0)  (cytosol)
   Genes: g.240353.CDS.221

112. Lysophospholipase L1 (2-acylglycerophosphoglycerol, n-C14:1), EC 3.1.1.5
   1-Acyl-sn-glycero-3-phosphoglycerol (n-C14:1) + Water => Glycerophosphoglycerol + proton + tetradecenoate (n-C14:1)  (cytosol)
   Genes: g.240353.CDS.221

113. Lysophospholipase L1 (2-acylglycerophosphoglycerol, n-C16:0), EC 3.1.1.5
   1-Acyl-sn-glycero-3-phosphoglycerol (n-C16:0) + Water => Glycerophosphoglycerol + proton + Hexadecanoate (n-C16:0)  (cytosol)
   Genes: g.240353.CDS.221

114. Lysophospholipase L1 (2-acylglycerophosphoglycerol, n-C16:1), EC 3.1.1.5
   1-Acyl-sn-glycero-3-phosphoglycerol (n-C16:1) + Water => Glycerophosphoglycerol + proton + Hexadecenoate (n-C16:1)  (cytosol)
   Genes: g.240353.CDS.221

115. Lysophospholipase L1 (2-acylglycerophosphoglycerol, n-C18:0), EC 3.1.1.5
   1-Acyl-sn-glycero-3-phosphoglycerol (n-C18:0) + Water => Glycerophosphoglycerol + proton + octadecanoate (n-C18:0)  (cytosol)
   Genes: g.240353.CDS.221

116. Lysophospholipase L1 (2-acylglycerophosphoglycerol, n-C18:1), EC 3.1.1.5
   1-Acyl-sn-glycero-3-phosphoglycerol (n-C18:1) + Water => Glycerophosphoglycerol + proton + octadecenoate (n-C18:1)  (cytosol)
   Genes: g.240353.CDS.221

117. Lysophospholipase L2 (2-acylglycerophosphotidate, n-C12:0), EC 3.1.1.5
   2-dodecanoyl-sn-glycerol 3-phosphate + Water => laurate + Glycerol 3-phosphate + 2 proton  (cytosol)
   Genes: g.240353.CDS.221

118. Lysophospholipase L2 (2-acylglycerophosphotidate, n-C14:0), EC 3.1.1.5
   2-tetradecanoyl-sn-glycerol 3-phosphate + Water => Glycerol 3-phosphate + 2 proton + tetradecanoate (n-C14:0)  (cytosol)
   Genes: g.240353.CDS.221

119. Lysophospholipase L2 (2-acylglycerophosphotidate, n-C14:1), EC 3.1.1.5
   2-tetradec-7-enoyl-sn-glycerol 3-phosphate + Water => Glycerol 3-phosphate + 2 proton + tetradecenoate (n-C14:1)  (cytosol)
   Genes: g.240353.CDS.221

120. Lysophospholipase L2 (2-acylglycerophosphotidate, n-C16:0), EC 3.1.1.5
   2-hexadecanoyl-sn-glycerol 3-phosphate + Water => Glycerol 3-phosphate + 2 proton + Hexadecanoate (n-C16:0)  (cytosol)
   Genes: g.240353.CDS.221

121. Lysophospholipase L2 (2-acylglycerophosphotidate, n-C16:1), EC 3.1.1.5
   2-hexadec-9-enoyl-sn-glycerol 3-phosphate + Water => Glycerol 3-phosphate + 2 proton + Hexadecenoate (n-C16:1)  (cytosol)
   Genes: g.240353.CDS.221

122. Lysophospholipase L2 (2-acylglycerophosphotidate, n-C18:0), EC 3.1.1.5
   2-octadecanoyl-sn-glycerol 3-phosphate + Water => Glycerol 3-phosphate + 2 proton + octadecanoate (n-C18:0)  (cytosol)
   Genes: g.240353.CDS.221

123. Lysophospholipase L2 (2-acylglycerophosphotidate, n-C18:1), EC 3.1.1.5
   2-octadec-11-enoyl-sn-glycerol 3-phosphate + Water => Glycerol 3-phosphate + 2 proton + octadecenoate (n-C18:1)  (cytosol)
   Genes: g.240353.CDS.221

124. Lysophospholipase L2 (2-acylglycerophosphoethanolamine, n-C12:0), EC 3.1.1.5
   2-Acyl-sn-glycero-3-phosphoethanolamine (n-C12:0) + Water => laurate + sn-Glycero-3-phosphoethanolamine + proton  (cytosol)
   Genes: g.240353.CDS.221

125. Lysophospholipase L2 (2-acylglycerophosphoethanolamine, n-C14:0), EC 3.1.1.5
   2-Acyl-sn-glycero-3-phosphoethanolamine (n-C14:0) + Water => sn-Glycero-3-phosphoethanolamine + proton + tetradecanoate (n-C14:0)  (cytosol)
   Genes: g.240353.CDS.221

126. Lysophospholipase L2 (2-acylglycerophosphoethanolamine, n-C14:1), EC 3.1.1.5
   2-Acyl-sn-glycero-3-phosphoethanolamine (n-C14:1) + Water => sn-Glycero-3-phosphoethanolamine + proton + tetradecenoate (n-C14:1)  (cytosol)
   Genes: g.240353.CDS.221

127. Lysophospholipase L2 (2-acylglycerophosphoethanolamine, n-C16:0), EC 3.1.1.5
   2-Acyl-sn-glycero-3-phosphoethanolamine (n-C16:0) + Water => sn-Glycero-3-phosphoethanolamine + proton + Hexadecanoate (n-C16:0)  (cytosol)
   Genes: g.240353.CDS.221

128. Lysophospholipase L2 (2-acylglycerophosphoethanolamine, n-C16:1), EC 3.1.1.5
   2-Acyl-sn-glycero-3-phosphoethanolamine (n-C16:1) + Water => sn-Glycero-3-phosphoethanolamine + proton + Hexadecenoate (n-C16:1)  (cytosol)
   Genes: g.240353.CDS.221

129. Lysophospholipase L2 (2-acylglycerophosphoethanolamine, n-C18:0), EC 3.1.1.5
   2-Acyl-sn-glycero-3-phosphoethanolamine (n-C18:0) + Water => sn-Glycero-3-phosphoethanolamine + proton + octadecanoate (n-C18:0)  (cytosol)
   Genes: g.240353.CDS.221

130. Lysophospholipase L2 (2-acylglycerophosphoethanolamine, n-C18:1), EC 3.1.1.5
   2-Acyl-sn-glycero-3-phosphoethanolamine (n-C18:1) + Water => sn-Glycero-3-phosphoethanolamine + proton + octadecenoate (n-C18:1)  (cytosol)
   Genes: g.240353.CDS.221

131. Lysophospholipase L2 (2-acylglycerophosphoglycerol, n-C12:0), EC 3.1.1.5
   2-Acyl-sn-glycero-3-phosphoglycerol (n-C12:0) + Water => laurate + Glycerophosphoglycerol + proton  (cytosol)
   Genes: g.240353.CDS.221

132. Lysophospholipase L2 (2-acylglycerophosphoglycerol, n-C14:0), EC 3.1.1.5
   2-Acyl-sn-glycero-3-phosphoglycerol (n-C14:0) + Water => Glycerophosphoglycerol + proton + tetradecanoate (n-C14:0)  (cytosol)
   Genes: g.240353.CDS.221

133. Lysophospholipase L2 (2-acylglycerophosphoglycerol, n-C14:1), EC 3.1.1.5
   2-Acyl-sn-glycero-3-phosphoglycerol (n-C14:1) + Water => Glycerophosphoglycerol + proton + tetradecenoate (n-C14:1)  (cytosol)
   Genes: g.240353.CDS.221

134. Lysophospholipase L2 (2-acylglycerophosphoglycerol, n-C16:0), EC 3.1.1.5
   2-Acyl-sn-glycero-3-phosphoglycerol (n-C16:0) + Water => Glycerophosphoglycerol + proton + Hexadecanoate (n-C16:0)  (cytosol)
   Genes: g.240353.CDS.221

135. Lysophospholipase L2 (2-acylglycerophosphoglycerol, n-C16:1), EC 3.1.1.5
   2-Acyl-sn-glycero-3-phosphoglycerol (n-C16:1) + Water => Glycerophosphoglycerol + proton + Hexadecenoate (n-C16:1)  (cytosol)
   Genes: g.240353.CDS.221

136. Lysophospholipase L2 (2-acylglycerophosphoglycerol, n-C18:0), EC 3.1.1.5
   2-Acyl-sn-glycero-3-phosphoglycerol (n-C18:0) + Water => Glycerophosphoglycerol + proton + octadecanoate (n-C18:0)  (cytosol)
   Genes: g.240353.CDS.221

137. Lysophospholipase L2 (2-acylglycerophosphoglycerol, n-C18:1), EC 3.1.1.5
   2-Acyl-sn-glycero-3-phosphoglycerol (n-C18:1) + Water => Glycerophosphoglycerol + proton + octadecenoate (n-C18:1)  (cytosol)
   Genes: g.240353.CDS.221

138. Phosphoethanolamine Cytidyltransferase, EC 2.7.7.14
   CTP + O-phosphonatoethanaminium(1-) + proton => CDP-ethanolamine(1-) + Diphosphate  (cytosol)
   Genes: g.240353.CDS.2201

Genes: g.240353.CDS.1168, g.240353.CDS.1301, g.240353.CDS.796, g.240353.CDS.769, g.240353.CDS.1112, g.240353.CDS.216, g.240353.CDS.33, g.240353.CDS.1421, g.240353.CDS.35, g.240353.CDS.9, g.240353.CDS.1422, g.240353.CDS.221, g.240353.CDS.2201, g.240353.CDS.1687